A KEGG organism pathway
Organism: Saccharothrix hoggarensis (Prokaryotes > Bacteria > Actinomycetota > Saccharothrix)
The steps and any description are KEGG's general ones. This genome's genes are matched to them by orthology.
Only part of this genome's gene assignments is listed here.

Reactions
* dTDP-glucose => dTDP-4-oxo-6-deoxy-D-glucose. dTDP-glucose <=> dTDP-4-oxo-6-deoxy-D-glucose + H2O (R06513, EC 4.2.1.46). Catalysed by dTDP-glucose 4,6-dehydratase: rfbB (ACRAKH_30630).
* N-Acetyl-alpha-D-glucosamine 1-phosphate => UDP-N-acetyl-alpha-D-glucosamine. UTP + N-Acetyl-alpha-D-glucosamine 1-phosphate <=> Diphosphate + UDP-N-acetyl-alpha-D-glucosamine (R00416, EC 2.7.7.23). Catalysed by bifunctional UDP-N-acetylglucosamine pyrophosphorylase / glucosamine-1-phosphate N-acetyltransferase: glmU (ACRAKH_03545).

Name of this pathway: O-Antigen nucleotide sugar biosynthesis - Saccharothrix hoggarensis
KEGG pathway shog00541
Class: Metabolism > Glycan biosynthesis and metabolism
